Ubiquinone biosynthesis in Geobacter pickeringii

Class: Cofactor biosynthesis. Proteins placed by automatic annotation (unreviewed entries).

Member: demethylmenaquinone methyltransferase (EC 2.1.1.163). Genes: menG (GPICK_11895, A0A0B5BBS6)
  a 2-demethylmenaquinol + S-adenosyl-L-methionine = a menaquinol + S-adenosyl-L-homocysteine + H(+) [RHEA:42640]
Other members. Genes: GPICK_05195 (A0A0B5BE95)
